Pathway: Glutathione metabolism - Romboutsia hominis
KEGG pathway rhom00480
Organism: Romboutsia hominis (Prokaryotes > Bacteria > Clostridia > Romboutsia)
The steps and any description are KEGG's general ones. This genome's genes are matched to them by orthology.
Only part of this genome's gene assignments is listed here.
Class: Metabolism > Metabolism of other amino acids

## Reactions
- Cys-Gly => Glycine + L-Cysteine. Cys-Gly + H2O <=> L-Cysteine + Glycine (R00899, EC 3.4.13.-). Catalysed by dipeptidase D: FRIFI_2488.
- R-S-Cysteinylglycine => S-Substituted L-cysteine + Glycine. R-S-Cysteinylglycine + H2O <=> S-Substituted L-cysteine + Glycine (R04951, EC 3.4.13.-). Catalysed by dipeptidase D: FRIFI_2488.
